Organism: Eucalyptus grandis
Source: MapMan bin assignment (PLAZA 5.0)

Genes assigned to this bin (1):
- LOC104439509 (transcription factor-like protein DPB)

MapMan bin: Cell cycle organisation > cell cycle control > regulation > MuvB/DREAM regulatory complexes > E2F-DP dimer > component DPa/b
Identifier: 13.1.2.1.4.2
Parent bin: Cell cycle organisation > cell cycle control > regulation > MuvB/DREAM regulatory complexes > E2F-DP dimer
